DNA replication in Fructilactobacillus florum 8D

Class: Genetic information processing. Proteins placed by automatic annotation (unreviewed entries).

Member: ribonucleoside-diphosphate reductase (EC 1.17.4.1). Genes: B808_764 (W9EDS0), B808_765 (W9EKS9)
  a 2'-deoxyribonucleoside 5'-diphosphate + [thioredoxin]-disulfide + H2O = a ribonucleoside 5'-diphosphate + [thioredoxin]-dithiol [RHEA:23252]
